Lipoic acid metabolism in Dickeya zeae (strain Ech1591)
Subsystem of Path2Models BMID000000140652, a genome-scale metabolic model of Dickeya zeae (strain Ech1591). It holds 4 reactions and 2 genes.
The model assigns no subsystems; reactions are grouped by the KEGG pathway of their KEGG reaction, so a group may be only a fragment of its pathway. Arrows are two-way because the pipeline did not curate directions.

- 2 5'-deoxyadenosine + 2 L-methionine zwitterion + a [lipoyl-carrier protein] N6-lipoyl-L-lysine <-> 2 S-adenosyl-L-methionine + Protein N6-(octanoyl)lysine + 2 a sulfur acceptor in the intracellular. protein N6-(octanoyl)lysine:sulfur sulfurtransferase (EC 2.8.1.8), encoded by lipA [Dd1591_2970].
- apoprotein + octanoyl-[acyl-carrier protein] <-> Protein N6-(octanoyl)lysine + holo-[acyl-carrier protein] in the intracellular. octanoyl-[acp]:protein N6-octanoyltransferase (EC 2.3.1.181), encoded by lipB [Dd1591_2969].
- holo-[acyl-carrier protein] + a [lipoyl-carrier protein] N6-lipoyl-L-lysine <-> Lipoyl-[acp] + apoprotein in the intracellular. lipoyl-[acp]:protein N6-lipoyltransferase (EC 2.3.1.181), encoded by lipB [Dd1591_2969].
- 2 5'-deoxyadenosine + 2 L-methionine zwitterion + Lipoyl-[acp] <-> 2 S-adenosyl-L-methionine + 2 a sulfur acceptor + octanoyl-[acyl-carrier protein] in the intracellular. octanoyl-[acp]:sulfur sulfurtransferase (EC 2.8.1.8), encoded by lipA [Dd1591_2970].